One subsystem of EMBL GEMs Flavisolibacter ginsengisoli DSM 18119, a genome-scale metabolic model of Flavisolibacter ginsengisoli DSM 18119: 71 reactions and 6 genes.
The model file names no subsystems; reactions are grouped by the subsystem or pathway that their identifiers have in BiGG, VMH, KEGG or MetaCyc, so a group may be only a fragment of its pathway.

- 5-Dehydro-D-gluconate [extracellular space] <-> 5-Dehydro-D-gluconate [periplasm]. 5-Dehydro-D-gluconate transport via diffusion (extracellular to periplasm), no gene assigned.
- Acetate [extracellular space] <-> Acetate [periplasm]. Acetate transport via diffusion (extracellular to periplasm), encoded by WP_072835544.1 or WP_084079744.1.
- 2-Oxoglutarate [extracellular space] <-> 2-Oxoglutarate [periplasm]. Alpha-ketoglutarate transport via diffusion (extracellular to periplasm), no gene assigned.
- D-Alanyl-D-alanine [extracellular space] <-> D-Alanyl-D-alanine [periplasm]. D-alanyl-D-alanine (DalaDala) transport via diffusion (extracellular to periplasm), no gene assigned.
- L-Asparagine [extracellular space] <-> L-Asparagine [periplasm]. L-asparagine transport via diffusion (extracellular to periplasm), no gene assigned.
- Arsenite [extracellular space] <-> Arsenite [periplasm]. Arsenite transport via diffusion (extracellular to periplasm), no gene assigned.
- Butyrate (n-C4:0) [extracellular space] <-> Butyrate (n-C4:0) [periplasm]. Butyrate transport via diffusion (extracellular to periplasm), encoded by WP_072835544.1 or WP_084079744.1.
- Calcium [extracellular space] <-> Calcium [periplasm]. Calcium (Ca+2) transport via diffusion (extracellular to periplasm) (EC 3.6.3.8), encoded by WP_072835544.1 or WP_084079744.1.
- Cadmium [extracellular space] <-> Cadmium [periplasm]. Cadmium (Cd+2) transport via diffusion (extracellular to periplasm), encoded by WP_072835544.1 or WP_084079744.1.
- Cys-Gly [extracellular space] <-> Cys-Gly [periplasm]. L-Cysteinylglycine transport via diffusion (extracellular to periplasm), no gene assigned.
- Cellobiose [extracellular space] <-> Cellobiose [periplasm]. Cellobiose transport transport via diffusion extracellular to periplasm, encoded by WP_072835915.1 or WP_072836708.1.
- Cellobiose [periplasm] -> Cellobiose [cytosol]. Cellobiose transport via permease, no gene assigned.
- Chloride [extracellular space] <-> Chloride [periplasm]. Chloride (Cl-1) transport via diffusion (extracellular to periplasm), encoded by WP_072835544.1 or WP_084079744.1.
- CO2 [extracellular space] <-> CO2 [periplasm]. CO2 transport via diffusion (extracellular to periplasm), encoded by WP_072835544.1 or WP_084079744.1.
- Co2+ [extracellular space] <-> Co2+ [periplasm]. Cobalt (Co+2) transport via diffusion (extracellular to periplasm), encoded by WP_072835544.1 or WP_084079744.1.
- Cu2+ [extracellular space] <-> Cu2+ [periplasm]. Copper (Cu+2) transport via diffusion (extracellular to periplasm), encoded by WP_072835544.1 or WP_084079744.1.
- Cu+ [extracellular space] <-> Cu+ [periplasm]. Copper (Cu+1) transport via diffusion (extracellular to periplasm), encoded by WP_072835544.1 or WP_084079744.1.
- D Arabinose [extracellular space] <-> D Arabinose [periplasm]. D-arabinose transport via diffusion (extracellular to periplasm), encoded by WP_072835915.1 or WP_072836708.1.
- Deoxyguanosine [extracellular space] <-> Deoxyguanosine [periplasm]. Deoxyguanosine transport via diffusion (extracellular to periplasm), no gene assigned.
- Deoxyinosine [extracellular space] <-> Deoxyinosine [periplasm]. Deoxyinosine transport via diffusion (extracellular to periplasm), no gene assigned.
- Ethanol [extracellular space] <-> Ethanol [periplasm]. Ethanol transport via diffusion (extracellular to periplasm), encoded by WP_072835544.1 or WP_084079744.1.
- Fe2+ [extracellular space] <-> Fe2+ [periplasm]. Iron (II) transport via diffusion (extracellular to periplasm), encoded by WP_072835544.1 or WP_084079744.1.
- Fe3+ [extracellular space] <-> Fe3+ [periplasm]. Iron (III) transport via diffusion (extracellular to periplasm), encoded by WP_072835544.1 or WP_084079744.1.
- Formamide [extracellular space] <-> Formamide [periplasm]. Formamide transport via diffusion extracellular to periplasm, encoded by WP_072836708.1.
- Formate [extracellular space] <-> Formate [periplasm]. Formate transport via diffusion (extracellular to periplasm), encoded by WP_072835544.1 or WP_084079744.1.
- D-Fructose [extracellular space] <-> D-Fructose [periplasm]. D-fructose transport via diffusion (extracellular to periplasm), no gene assigned.
- Fumarate [extracellular space] <-> Fumarate [periplasm]. Fumarate transport via diffusion (extracellular to periplasm), no gene assigned.
- D-Glucose 1-phosphate [extracellular space] <-> D-Glucose 1-phosphate [periplasm]. D-glucose 1-phosphate transport via diffusion, no gene assigned.
- Sn-Glycero-3-phosphoethanolamine [extracellular space] <-> Sn-Glycero-3-phosphoethanolamine [periplasm]. Glycero-3-phosphoethanolamine transport via diffusion (extracellular to periplasm), no gene assigned.
- Alpha-D-Galactose 1-phosphate [extracellular space] <-> Alpha-D-Galactose 1-phosphate [periplasm]. D-galactose 1-phosphate transport via diffusion (extracellular to periplasm), no gene assigned.
- D-Galactose [extracellular space] <-> D-Galactose [periplasm]. D-galactose transport via diffusion (extracellular to periplasm), no gene assigned.
- D-Galacturonate [extracellular space] <-> D-Galacturonate [periplasm]. D-galacturonate transport via diffusion (extracellular to periplasm), encoded by WP_072835544.1 or WP_084079744.1.
- D-Glucuronate [extracellular space] <-> D-Glucuronate [periplasm]. D-glucuronat transport via diffusion (extracellular to periplasm), encoded by WP_072835544.1 or WP_084079744.1.
- Glycerol [extracellular space] <-> Glycerol [periplasm]. Glycerol transport via diffusion (extracellular to periplasm), encoded by WP_072835544.1 or WP_084079744.1.
- Guanosine [extracellular space] <-> Guanosine [periplasm]. Guanosine transport via diffusion (extracellular to periplasm), no gene assigned.
- Reduced glutathione [extracellular space] <-> Reduced glutathione [periplasm]. Glutathione transport via diffusion (extracellular to periplasm), no gene assigned.
- H2O [extracellular space] <-> H2O [periplasm]. H2O transport via diffusion (extracellular to periplasm), encoded by WP_072835544.1 or WP_072836712.1 or WP_072836746.1 or WP_084079744.1 (can also be spontaneous).
- H2 [extracellular space] <-> H2 [periplasm]. Hydrogen transport via diffusion (extracellular to periplasm), encoded by WP_072835544.1 or WP_084079744.1.
- H+ [extracellular space] <-> H+ [periplasm]. Proton transport via diffusion (extracellular to periplasm), encoded by WP_072835544.1 or WP_084079744.1.
- Hypoxanthine [extracellular space] <-> Hypoxanthine [periplasm]. Hypoxanthine transport via diffusion (extracellular to periplasm), encoded by WP_072835544.1 or WP_084079744.1.
- L-Idonate [extracellular space] <-> L-Idonate [periplasm]. L-idonate transport via diffusion (extracellular to periplasm), no gene assigned.
- L-Isoleucine [extracellular space] <-> L-Isoleucine [periplasm]. L-isoleucine transport via diffusion (extracellular to periplasm), encoded by WP_072835544.1 or WP_084079744.1.
- Indole [extracellular space] <-> Indole [periplasm]. Indole transport via diffusion (extracellular to periplasm), no gene assigned.
- Myo-Inositol [extracellular space] <-> Myo-Inositol [periplasm]. Inositol transport via diffusion (extracellular to periplasm), no gene assigned.
- Potassium [extracellular space] <-> Potassium [periplasm]. Potassium transport via diffusion (extracellular to periplasm), encoded by WP_072835544.1 or WP_084079744.1.
- Lactose [extracellular space] <-> Lactose [periplasm]. Lactose transport via diffusion (extracellular to periplasm), no gene assigned.
- L-Leucine [extracellular space] <-> L-Leucine [periplasm]. L-leucine transport via diffusion (extracellular to periplasm), encoded by WP_072835544.1 or WP_084079744.1.
- Methanol [extracellular space] <-> Methanol [periplasm]. Methanol transport via diffusion (extracellular to periplasm), encoded by WP_072835544.1 or WP_084079744.1.
- Magnesium [extracellular space] <-> Magnesium [periplasm]. Magnesium (Mg+2) transport via diffusion (extracellular to periplasm), encoded by WP_072835544.1 or WP_084079744.1.
- Mn2+ [extracellular space] <-> Mn2+ [periplasm]. Manganese (Mn+2) transport via diffusion (extracellular to periplasm), encoded by WP_072835544.1 or WP_084079744.1.
- Nitrous oxide [extracellular space] <-> Nitrous oxide [periplasm]. Nitrious oxide transport via diffusion (extracellular to periplasm), no gene assigned.
- Sodium [extracellular space] <-> Sodium [periplasm]. Sodium transport via diffusion (extracellular to periplasm), encoded by WP_072835544.1 or WP_084079744.1.
- Ammonium [extracellular space] <-> Ammonium [periplasm]. Ammonia transport via diffusion (extracellular to periplasm), encoded by WP_072835544.1 or WP_084079744.1 (can also be spontaneous).
- Nickel [extracellular space] <-> Nickel [periplasm]. Nickel transport via diffusion (extracellular to periplasm), encoded by WP_072835544.1 or WP_084079744.1.
- NMN [extracellular space] <-> NMN [periplasm]. NMN transport via diffusion (extracellular to periplasm), no gene assigned.
- Nitrite [extracellular space] <-> Nitrite [periplasm]. Nitrite transport via diffusion (extracellular to periplasm), encoded by WP_072835544.1 or WP_084079744.1.
- Nitrate [extracellular space] <-> Nitrate [periplasm]. Nitrate transport via diffusion (extracellular to periplasm), encoded by WP_072835544.1 or WP_084079744.1.
- Phosphate [extracellular space] <-> Phosphate [periplasm]. Phosphate transport via diffusion (extracellular to periplasm), encoded by WP_072835544.1 or WP_084079744.1.
- Propionate (n-C3:0) [extracellular space] <-> Propionate (n-C3:0) [periplasm]. Propionate transport via diffusion, encoded by WP_072835544.1 or WP_084079744.1.
- Pyruvate [extracellular space] <-> Pyruvate [periplasm]. Pyruvate transport via diffusion (extracellular to periplasm), encoded by WP_072835544.1 or WP_084079744.1.
- Raffinose [extracellular space] <-> Raffinose [periplasm]. Raffinose transport transport via diffusion extracellular to periplasm, encoded by WP_072835915.1 or WP_072836708.1.
- Sulfate [extracellular space] <-> Sulfate [periplasm]. Sulfate transport via diffusion (extracellular to periplasm), encoded by WP_072835544.1 or WP_084079744.1.
- D-Tagatose [extracellular space] <-> D-Tagatose [periplasm]. D Tagatose transport via diffusion extracellular to periplasm, encoded by WP_072836708.1.
- D-tartrate [extracellular space] <-> D-tartrate [periplasm]. D-tartrate transport via diffusion (extracellular to periplasm), no gene assigned.
- Taurine [extracellular space] <-> Taurine [periplasm]. Taurine transport via diffusion (extracellular to periplasm), encoded by WP_072835544.1 or WP_084079744.1.
- Tetrathionate [extracellular space] <-> Tetrathionate [periplasm]. Tetrathionate transport via diffusion extracellular to periplasm, encoded by WP_072836708.1.
- Trehalose [extracellular space] <-> Trehalose [periplasm]. Trehalose transport via diffusion (extracellular to periplasm), no gene assigned.
- Thiosulfate [extracellular space] <-> Thiosulfate [periplasm]. Thiosulfate transport via diffusion (extracellular to periplasm), encoded by WP_072835544.1 or WP_084079744.1.
- L-Valine [extracellular space] <-> L-Valine [periplasm]. L-valine transport via diffusion (extracellular to periplasm), encoded by WP_072835544.1 or WP_084079744.1.
- D-Xylose [extracellular space] <-> D-Xylose [periplasm]. D-xylose transport via diffusion (extracellular to periplasm), no gene assigned.
- Zinc [extracellular space] <-> Zinc [periplasm]. Zinc (Zn+2) transport via diffusion (extracellular to periplasm), encoded by WP_072835544.1 or WP_084079744.1.

Subsystem: Transport, Outer Membrane Porin